# Sulfur metabolism - Sulfurimonas xiamenensis
KEGG pathway suln00920
Organism: Sulfurimonas xiamenensis (Prokaryotes > Bacteria > Campylobacterota > Sulfurimonas)
Projected from a reference pathway through KEGG orthologs, so not all of it need apply to this organism.
Only part of this genome's gene assignments is listed here.
Class: Metabolism > Energy metabolism

[Cysteine biosynthesis, serine => cysteine (module M00021, complete in this genome)]
1) L-Serine => O-Acetyl-L-serine. L-Serine + Acetyl-CoA <=> O-Acetyl-L-serine + CoA (R00586, EC 2.3.1.30). Catalysed by serine O-acetyltransferase: cysE (FJR47_04805).
2) O-Acetyl-L-serine + Hydrogen sulfide => L-Cysteine. O-Acetyl-L-serine + Hydrogen sulfide <=> L-Cysteine + Acetate (R00897, EC 2.5.1.47). Catalysed by cysteine synthase: cysK (FJR47_01800).

[Further reactions]
Sulfate <=> Adenylyl sulfate. ATP + Sulfate <=> Diphosphate + Adenylyl sulfate (R00529, EC 2.7.7.4). Catalysed by sulfate adenylyltransferase: FJR47_06920.
Thiosulfate => Sulfate. Thiosulfate + 5 H2O + 8 Ferricytochrome c <=> 2 Sulfate + 8 Ferrocytochrome c + 10 H+ (R10151). Catalysed by sulfane dehydrogenase subunit SoxC: soxC (FJR47_09455); sulfur-oxidizing protein SoxZ: soxZ (FJR47_09440); S-disulfanyl-L-cysteine oxidoreductase SoxD: FJR47_09450.
3'-Phosphoadenylyl sulfate => Adenylyl sulfate. 3'-Phosphoadenylyl sulfate + H2O <=> Adenylyl sulfate + Orthophosphate (R00508, EC 3.1.3.7). Catalysed by bifunctional oligoribonuclease and PAP phosphatase NrnA: FJR47_03080.
Hydrogen sulfide => Polysulfide. n Hydrogen sulfide + n Quinone <=> Polysulfide + n Hydroquinone (R10152, EC 1.8.5.4). Catalysed by sulfide:quinone oxidoreductase: FJR47_02860, FJR47_04110, FJR47_09555.
Thiosulfate <=> Hydrogen sulfide + Sulfite. Thiosulfate + Menaquinol <=> Sulfite + Hydrogen sulfide + Menaquinone (R10149, EC 1.8.5.5). Catalysed by thiosulfate reductase / polysulfide reductase chain A: FJR47_09570.
L-Homoserine => O-Succinyl-L-homoserine. Succinyl-CoA + L-Homoserine <=> CoA + O-Succinyl-L-homoserine (R01777, EC 2.3.1.46). Catalysed by homoserine O-acetyltransferase/O-succinyltransferase: FJR47_03515.

[Modules complete in this genome]
Cysteine biosynthesis, serine => cysteine (M00021)
